Organism: Triticum turgidum
Source: MapMan bin assignment (PLAZA 5.0)

Genes assigned to this bin (11):
TRITD1Av1G153280, TRITD1Bv1G139880, TRITD2Av1G019180, TRITD2Av1G032970, TRITD2Av1G172360, TRITD2Bv1G025350, TRITD2Bv1G142430, TRITD3Av1G085480, TRITD3Av1G258250, TRITD3Bv1G087680, TRITD3Bv1G251490

MapMan bin: External stimuli response > pathogen > pattern-triggered immunity (PTI) network > fungal elicitor response > protein kinase (PBL27/RLCK185)
Identifier: 26.9.1.2.3
Parent bin: External stimuli response > pathogen > pattern-triggered immunity (PTI) network > fungal elicitor response
